# Protein biosynthesis > ribosome biogenesis > rRNA biosynthesis > post-transcriptional rRNA modification

Organism: Coffea canephora
Source: MapMan bin assignment (PLAZA 5.0)

Protein biosynthesis > ribosome biogenesis > rRNA biosynthesis > post-transcriptional rRNA modification > methylation (10):
Cc07_g10190, Cc02_g34970, Cc09_g07700, Cc07_g18220, Cc02_g32070, Cc04_g10000, Cc02_g37220, Cc06_g08600, Cc02_g02560, Cc02_g37650

Protein biosynthesis > ribosome biogenesis > rRNA biosynthesis > post-transcriptional rRNA modification > pseudouridylation (5):
Cc02_g10940, Cc06_g22960, Cc08_g00200, Cc05_g03890, Cc00_g21120

Identifier: 17.1.1.2
Parent bin: Protein biosynthesis > ribosome biogenesis > rRNA biosynthesis
Child terms with annotated genes: Protein biosynthesis > ribosome biogenesis > rRNA biosynthesis > post-transcriptional rRNA modification > methylation (10); Protein biosynthesis > ribosome biogenesis > rRNA biosynthesis > post-transcriptional rRNA modification > pseudouridylation (5)
